Organism: Stanieria cyanosphaera PCC 7437, genome GCF_000317575.1 (Cyanobacteriota); 9 of 11 orthologous groups of one pathway present.

- Cdd, Cytidine deaminase (COG0295; EC 3.5.4.5): STA7437_RS07295 (WP_245562083.1, 155 aa)
  (1) cytidine + H2O + H(+) = uridine + NH4(+). (2) 2'-deoxycytidine + H2O + H(+) = 2'-deoxyuridine + NH4(+)
- SsnA, Cytosine deaminase (COG0402; EC 3.5.4.1): STA7437_RS10455 (WP_015193353.1, 434 aa)
  cytosine + H2O + H(+) = uracil + NH4(+)
- Upp, Uracil phosphoribosyltransferase (COG0035; EC 2.4.2.9): STA7437_RS17395 (WP_015194701.1, 216 aa)
  UMP + diphosphate = 5-phospho-alpha-D-ribose 1-diphosphate + uracil
- PyrR, Uracil phosphoribosyltransferase (COG2065; EC 2.4.2.9): STA7437_RS09010 (WP_015193074.1, 182 aa)
  UMP + diphosphate = 5-phospho-alpha-D-ribose 1-diphosphate + uracil
- Udk, Uridine kinase (COG0572; EC 2.7.1.48): STA7437_RS03690 (WP_015192029.1, 333 aa), STA7437_RS21695 (WP_015195537.1, 310 aa)
  (1) uridine + ATP = UMP + ADP + H(+). (2) cytidine + ATP = CMP + ADP + H(+)
- NrdB, Ribonucleotide reductase beta subunit (COG0208; EC 1.17.4.1): STA7437_RS16355 (WP_041620098.1, 344 aa)
  a 2'-deoxyribonucleoside 5'-diphosphate + [thioredoxin]-disulfide + H2O = a ribonucleoside 5'-diphosphate + [thioredoxin]-dithiol
- NrdA, Ribonucleotide reductase alpha subunit (COG0209; EC 1.17.4.1): STA7437_RS16345 (WP_015194498.1, 755 aa)
  a 2'-deoxyribonucleoside 5'-diphosphate + [thioredoxin]-disulfide + H2O = a ribonucleoside 5'-diphosphate + [thioredoxin]-dithiol
- Udp, Uridine phosphorylase (COG2820; EC 2.4.2.3): STA7437_RS11940 (WP_015193641.1, 252 aa)
  uridine + phosphate = alpha-D-ribose 1-phosphate + uracil
- URH1, Pyrimidine-specific ribonucleoside hydrolase (COG1957; EC 3.2.2.8): STA7437_RS14985 (WP_015194234.1, 309 aa)
  a pyrimidine ribonucleoside + H2O = a pyrimidine nucleobase + D-ribose
Not found in this genome: DeoA (COG0213), Tdk (COG1435)

Pathway or system: Pyrimidine salvage.
